One subsystem of EMBL GEMs Sphingomonas wittichii RW1, a genome-scale metabolic model of Sphingomonas wittichii RW1: 3 reactions and 6 genes.
The model file names no subsystems; reactions are grouped by the subsystem or pathway that their identifiers have in BiGG, VMH, KEGG or MetaCyc, so a group may be only a fragment of its pathway.

reaction | equation | compartment | EC | gene rule | PMID
Choline dehydrogenase | Choline + NAD+ -> Betaine aldehyde + H+ + NADH | cytosol | 1.1.1.1 | WP_011952423.1 or WP_012050983.1 | -
D amino acid oxidase | D-Alanine + H2O + O2 -> Hydrogen peroxide + Ammonium + Pyruvate | cytosol | 1.4.3.3 | WP_011951784.1 or WP_086014465.1 | -
G glutamyltransferase | L-Alanine + Reduced glutathione -> Cys-Gly + 5 L Glutamyl L alanine | cytosol | 2.3.2.2 | WP_012050601.1 and WP_041379275.1 | -

Subsystem: Other Amino Acid Metabolism